Cell cycle organisation > organelle division > mitochondrion and peroxisome division > mitochondrial fission factor (NETWORK/ELM1)
Chenopodium quinoa, MapMan bin assignment (PLAZA 5.0)

Identifier: 13.6.2.4
Parent bin: Cell cycle organisation > organelle division > mitochondrion and peroxisome division

Genes assigned to this bin (2):
- LOC110690764 (mitochondrial fission protein ELM1-like)
- LOC110732046 (mitochondrial fission protein ELM1-like)
